A KEGG organism pathway
Organism: Gleimia hominis (Prokaryotes > Bacteria > Actinomycetota > Gleimia)
The steps and any description are KEGG's general ones. This genome's genes are matched to them by orthology.

Reaction sequence 1:
Step 1: L-Serine => O-Acetyl-L-serine. L-Serine + Acetyl-CoA <=> O-Acetyl-L-serine + CoA (R00586, EC 2.3.1.30). Catalysed by serine O-acetyltransferase: cysE (CJ187_002015).
Step 2: O-Acetyl-L-serine + Hydrogen sulfide => L-Cysteine. O-Acetyl-L-serine + Hydrogen sulfide <=> L-Cysteine + Acetate (R00897, EC 2.5.1.47). Catalysed by cysteine synthase: cysK (CJ187_002020).

Further reactions:
- Dimethyl sulfoxide => Dimethyl sulfide. Dimethyl sulfide + Menaquinone + H2O <=> Dimethyl sulfoxide + Menaquinol (R09501, EC 1.8.5.3). Catalysed by anaerobic dimethyl sulfoxide reductase subunit A: CJ187_006965; anaerobic dimethyl sulfoxide reductase subunit B: dmsB (CJ187_001680), dmsB (CJ187_006970).
- Alkanesulfonate => Sulfite. Alkanesulfonate + Reduced FMN + Oxygen <=> Aldehyde + FMN + Sulfite + H2O (R07210, EC 1.14.14.5). Catalysed by FMN reductase: CJ187_006290.
- Methanesulfonic acid => Sulfite. Methanesulfonic acid + Reduced FMN + Oxygen <=> FMN + Sulfite + H2O + Formaldehyde (R10206, EC 1.14.14.34, 1.14.14.5). Catalysed by FMN reductase: CJ187_006290.

The pathway described above: Sulfur metabolism - Gleimia hominis
KEGG pathway ghm00920
Class: Metabolism > Energy metabolism

Modules complete in this genome:
- Cysteine biosynthesis, serine => cysteine (M00021)
